Organism: Solanum melongena
Source: EggplantCyc enzyme list, placed on PMN pathways by enzyme name (computationally predicted pathway/genome database)

Steps:
1. S-adenosyl-L-methionine + H+ => S-adenosyl 3-(methylsulfanyl)propylamine + CO2 (EC 4.1.1.50)
   enzyme: S-adenosylmethionine decarboxylase, encoded by SME2.5_13581.1_G00001.1, SME2.5_03661.1_G00007.1, SME2.5_05067.1_G00001.1, SME2.5_00960.1_G00014.1
2. spermidine + S-adenosyl 3-(methylsulfanyl)propylamine => H+ + spermine + S-methyl-5'-thioadenosine (EC 2.5.1.22)
   enzyme: spermine synthase, encoded by SME2.5_00059.1_G00010.1

Genes (5): SME2.5_13581.1_G00001.1, SME2.5_03661.1_G00007.1, SME2.5_05067.1_G00001.1, SME2.5_00960.1_G00014.1, SME2.5_00059.1_G00010.1

Pathway name: spermine biosynthesis

Identifier: ARGSPECAT-PWY
Pathway class: Amide, Amidine, Amine, and Polyamine Biosynthesis
Part of: superpathway of polyamine biosynthesis
Linked pathways: spermine -> β-alanine biosynthesis; S-adenosyl-L-methionine -> S-adenosyl-L-methionine biosynthesis; spermidine -> spermidine biosynthesis I
Evidence in the reference record: experimental
References: PMID 3157043, 9573363

Summary (from the reference record of this pathway):
General Information: The polyamines (the most common of which are putrescine, spermidine and spermine) are a group of positively charged organic polycations that are involved in many biological processes, including binding to nucleic acids, stabilizing membranes, and stimulating several enzymes. In plants, polyamines have been involved in senescence and morphogenesis [PMID 11537482]. Their specific molecular functions in vivo are however not yet fully understood. putrescine and spermidine are found in all life forms, and spermine is found mostly in eukaryotes. spermine is formed by the addition of a propylamine moiety to spermidine, catalyzed by an aminopropyltransferase termed spermine synthase. The propylamine group is transferred from S-adenosyl 3-(methylthio)propylamine, which is produced by the action of the pyruvoyl-containing enzyme adenosylmethionine decarboxylase. The other product of the aminopropyltransferase reaction is S-methyl-5'-thioadenosine (MTA), which is recycled back to L-methionine.
